N-glycan degradation in Metarhizium guizhouense ARSEF 977

Class: Glycan metabolism. Proteins placed by automatic annotation (unreviewed entries).

Other members. Genes: MGU_01822 (A0A0B4H6D7)
